Organism: Saccharum spontaneum
Source: MapMan bin assignment (PLAZA 5.0)

Genes assigned to this bin (5):
Sspon.06G0024200-2C, Sspon.06G0024200-1B, Sspon.02G0036320-2C, Sspon.02G0036320-3D, Sspon.02G0036320-1B

MapMan bin: Cell cycle organisation > mitosis and meiosis > meiotic recombination > meiotic exit > meiotic exit regulator (MS5/TDM1)
Identifier: 13.3.5.6.1
Parent bin: Cell cycle organisation > mitosis and meiosis > meiotic recombination > meiotic exit
